Pathway: Biosynthesis of various plant secondary metabolites - Seonamhaeicola sp. S2-3
KEGG pathway seon00999
Organism: Seonamhaeicola sp. S2-3 (Prokaryotes > Bacteria > Bacteroidota > Seonamhaeicola)
Genes are placed on KEGG's reference pathway by orthology. The organism may not use every step.
Class: Metabolism > Biosynthesis of other secondary metabolites

Reactions
  L-Methionine => S-Adenosyl-L-methionine. Orthophosphate + Diphosphate + S-Adenosyl-L-methionine <=> ATP + L-Methionine + H2O (R00177, EC 2.5.1.6). Catalysed by S-adenosylmethionine synthetase: BWZ22_08935.
  cis-beta-D-Glucosyl-2-hydroxycinnamate => cis-2-Hydroxycinnamate. cis-beta-D-Glucosyl-2-hydroxycinnamate + H2O <=> cis-2-Hydroxycinnamate + D-Glucose (R04998, EC 3.2.1.21). Catalysed by beta-glucosidase: BWZ22_06250, BWZ22_06275, BWZ22_10250, BWZ22_10465.
